One subsystem of Path2Models BMID000000141971, a genome-scale metabolic model of Clostridium ljungdahlii (strain ATCC 55383 / DSM 13528 / PETC): 26 reactions and 57 genes.
The model assigns no subsystems; reactions are grouped by the KEGG pathway of their KEGG reaction, so a group may be only a fragment of its pathway. Arrows are two-way because the pipeline did not curate directions.

1. selenophosphate:L-seryl-tRNASec selenium transferase, EC 2.9.1.1
   H(+) + phosphate + L-selenocysteinyl-tRNA(Sec) <=> selenophosphate + L-seryl-tRNA(Sec)  (intracellular)
   Genes: CLJU_c27710 or MetaCyc_GHMO_747_MONOMER or MetaCyc_GHMO_2770_MONOMER

2. L-serine:tRNASec ligase (AMP-forming), EC 6.1.1.11
   H(+) + ATP + L-serine + tRNA(Sec) <=> diphosphate(3-) + AMP + L-seryl-tRNA(Sec)  (intracellular)
   Genes: CLJU_c00170 or MetaCyc_GHMO_17_MONOMER

3. L-glutamate:tRNA(Glu) ligase (AMP-forming), EC 6.1.1.17, 6.1.1.24
   ATP + L-glutamate + tRNA(Glu) <=> diphosphate(3-) + AMP + L-glutamyl-tRNA(Glu)  (intracellular)
   Genes: CLJU_c13390 or MetaCyc_GHMO_1339_MONOMER

4. Glu-tRNA(Gln):L-glutamine amido-ligase(ADP-forming), EC 6.3.5.7
   H2O + ATP + L-glutamine zwitterion + L-glutamyl-tRNA(Glu) <=> 2 H(+) + ADP + L-glutamate + Gln-tRNA(Gln) + phosphate  (intracellular)
   Genes: CLJU_c36910 or CLJU_c36920 or CLJU_c36930 or MetaCyc_GHMO_3690_MONOMER or MetaCyc_GHMO_3691_MONOMER or MetaCyc_GHMO_3692_MONOMER

5. L-Glutamine:tRNA(Gln) ligase (AMP-forming), EC 6.1.1.18
   H(+) + diphosphate(3-) + AMP + Gln-tRNA(Gln) <=> ATP + L-glutamine zwitterion + tRNA(Gln)  (intracellular)
   Genes: CLJU_c26740 or MetaCyc_GHMO_2673_MONOMER

6. Asp-tRNA(Asn):L-glutamine amido-ligase (ADP-forming), EC 6.3.5.6
   H2O + ATP + L-glutamine zwitterion + L-aspartyl-tRNA(Asn) <=> 2 H(+) + ADP + L-glutamate + Asn-tRNA(Asn) + phosphate  (intracellular)
   Genes: CLJU_c36910 or CLJU_c36920 or CLJU_c36930

7. L-Asparagine:tRNA(Asn) ligase (AMP-forming), EC 6.1.1.22
   H(+) + diphosphate(3-) + AMP + Asn-tRNA(Asn) <=> L-asparagine zwitterion + ATP + tRNA(Asn)  (intracellular)
   Genes: CLJU_c06740 or CLJU_c42030 or MetaCyc_GHMO_4202_MONOMER

8. L-Glutamate:tRNA(Gln) ligase (AMP-forming), EC 6.1.1.24
   H(+) + ATP + tRNA(Gln) + L-glutamate <=> diphosphate(3-) + AMP + L-glutamyl-tRNA(Glu)  (intracellular)
   Genes: MetaCyc_GHMO_1339_MONOMER

9. L-Isoleucine:tRNA(Ile) ligase (AMP-forming), EC 6.1.1.5
   H(+) + diphosphate(3-) + AMP + L-isoleucyl-tRNA(Ile) <=> L-isoleucine zwitterion + ATP + tRNA(Ile)  (intracellular)
   Genes: CLJU_c01890 or MetaCyc_GHMO_189_MONOMER

10. L-Histidine:tRNA(His) ligase (AMP-forming), EC 6.1.1.21
   H(+) + diphosphate(3-) + AMP + L-histidyl-tRNA(His) <=> L-histidine zwitterion + ATP + tRNA(His)  (intracellular)
   Genes: CLJU_c33670 or MetaCyc_GHMO_3366_MONOMER

11. L-Phenylalanine:tRNA(Ala) ligase (AMP-forming), EC 6.1.1.20
   H(+) + diphosphate(3-) + AMP + L-phenylalanyl-tRNA(Phe) <=> ATP + tRNA(Phe) + L-phenylalanine  (intracellular)
   Genes: CLJU_c34410 or CLJU_c34420 or MetaCyc_GHMO_3440_MONOMER or MetaCyc_GHMO_3441_MONOMER

12. L-Arginine:tRNA(Arg) ligase (AMP-forming), EC 6.1.1.19
   2 H(+) + diphosphate(3-) + AMP + Arg-tRNA(Arg) <=> ATP + L-argininium(1+) + tRNA(Arg)  (intracellular)
   Genes: CLJU_c21700 or MetaCyc_GHMO_2169_MONOMER

13. L-Cysteine:tRNA(Cys) ligase (AMP-forming), EC 6.1.1.16
   H(+) + ATP + L-cysteine zwitterion + tRNA(Cys) <=> diphosphate(3-) + AMP + L-cysteinyl-tRNA(Cys)  (intracellular)
   Genes: CLJU_c20850 or CLJU_c41270 or MetaCyc_GHMO_2084_MONOMER or MetaCyc_GHMO_4126_MONOMER

14. glycine:tRNA(Gly) ligase (AMP-forming), EC 6.1.1.14
   H(+) + diphosphate(3-) + AMP + glycyl-tRNA(Gly) <=> glycine + ATP + tRNA(Gly)  (intracellular)
   Genes: CLJU_c41460 or MetaCyc_GHMO_4145_MONOMER

15. L-Aspartate:tRNA(Asp) ligase (AMP-forming), EC 6.1.1.12, 6.1.1.23
   ATP + L-aspartate(1-) + tRNA(Asp) <=> diphosphate(3-) + AMP + L-aspartyl-tRNA(Asn)  (intracellular)
   Genes: CLJU_c33660 or MetaCyc_GHMO_3365_MONOMER

16. L-Serine:tRNA(Ser) ligase (AMP-forming), EC 6.1.1.11
   H(+) + diphosphate(3-) + AMP + L-seryl-tRNA(Ser) <=> ATP + L-serine + tRNA(Ser)  (intracellular)
   Genes: CLJU_c00170 or MetaCyc_GHMO_17_MONOMER

17. L-Methionine:tRNAMet ligase (AMP-forming), EC 6.1.1.10
   H(+) + diphosphate(3-) + AMP + Met-tRNA(Met) <=> ATP + L-methionine zwitterion + tRNA(Met)  (intracellular)
   Genes: CLJU_c01730 or MetaCyc_GHMO_173_MONOMER

18. L-Valine:tRNAVal ligase (AMP-forming), EC 6.1.1.9
   H(+) + diphosphate(3-) + AMP + L-valyl-tRNA(Val) <=> L-valine zwitterion + ATP + tRNA(Val)  (intracellular)
   Genes: CLJU_c34690 or MetaCyc_GHMO_3468_MONOMER

19. L-Alanine:tRNA(Ala) ligase (AMP-forming), EC 6.1.1.7
   H(+) + diphosphate(3-) + AMP + Ala-tRNA(Ala) <=> ATP + L-alanine zwitterion + tRNA(Ala)  (intracellular)
   Genes: CLJU_c12150 or MetaCyc_GHMO_1215_MONOMER

20. L-Lysine:tRNALys ligase (AMP-forming), EC 6.1.1.6
   H(+) + ATP + L-lysinium(1+) + MNXM95609 <=> diphosphate(3-) + AMP + L-lysyl-tRNA(Lys)  (intracellular)
   Genes: CLJU_c41480 or MetaCyc_GHMO_4147_MONOMER

21. L-Leucine:tRNA(Leu) ligase (AMP-forming), EC 6.1.1.4
   H(+) + diphosphate(3-) + AMP + Leu-tRNA(Leu) <=> L-leucine zwitterion + ATP + tRNA(Leu)  (intracellular)
   Genes: CLJU_c02750 or MetaCyc_GHMO_275_MONOMER

22. L-Threonine:tRNA(Thr) ligase (AMP-forming), EC 6.1.1.3
   H(+) + diphosphate(3-) + AMP + L-threonyl-tRNA(Thr) <=> L-threonine zwitterion + ATP + tRNA(Thr)  (intracellular)
   Genes: CLJU_c34470 or MetaCyc_GHMO_3446_MONOMER

23. L-Tryptophan -tRNA(Trp) ligase (AMP-forming), EC 6.1.1.2
   H(+) + diphosphate(3-) + AMP + L-tryptophyl-tRNA(Trp) <=> ATP + tRNA(Trp) + L-tryptophan zwitterion  (intracellular)
   Genes: CLJU_c38290 or MetaCyc_GHMO_3828_MONOMER

24. L-Tyrosine:tRNA(Tyr) ligase (AMP-forming), EC 6.1.1.1
   H(+) + diphosphate(3-) + AMP + L-tyrosyl-tRNA(Tyr) <=> ATP + L-tyrosine zwitterion + tRNA(Tyr)  (intracellular)
   Genes: CLJU_c34300 or CLJU_c38210 or MetaCyc_GHMO_3429_MONOMER or MetaCyc_GHMO_3820_MONOMER

25. L-proline:tRNA(Pro) ligase (AMP-forming), EC 6.1.1.15
   H(+) + diphosphate(3-) + AMP + L-prolyl-tRNA(Pro) <=> L-proline + ATP + tRNA(Pro)  (intracellular)
   Genes: CLJU_c38360 or MetaCyc_GHMO_3835_MONOMER

26. 10-Formyltetrahydrofolate:L-methionyl-tRNA N-formyltransferase, EC 2.1.2.9
   (6S)-5,6,7,8-tetrahydrofolate + N-formylmethionyl-tRNA(fMet) <=> 10-formyltetrahydrofolate(2-) + Met-tRNA(Met)  (intracellular)
   Genes: CLJU_c12570

Genes: CLJU_c27710, MetaCyc_GHMO_747_MONOMER, MetaCyc_GHMO_2770_MONOMER, CLJU_c12570, CLJU_c13390, MetaCyc_GHMO_1339_MONOMER, CLJU_c01890, MetaCyc_GHMO_189_MONOMER, CLJU_c06740, CLJU_c42030, MetaCyc_GHMO_4202_MONOMER, CLJU_c33670, MetaCyc_GHMO_3366_MONOMER, CLJU_c34410, CLJU_c34420, MetaCyc_GHMO_3440_MONOMER, MetaCyc_GHMO_3441_MONOMER, CLJU_c21700, MetaCyc_GHMO_2169_MONOMER, CLJU_c26740, MetaCyc_GHMO_2673_MONOMER, CLJU_c20850, CLJU_c41270, MetaCyc_GHMO_2084_MONOMER, MetaCyc_GHMO_4126_MONOMER, CLJU_c41460, MetaCyc_GHMO_4145_MONOMER, CLJU_c33660, MetaCyc_GHMO_3365_MONOMER, CLJU_c00170, MetaCyc_GHMO_17_MONOMER, CLJU_c01730, MetaCyc_GHMO_173_MONOMER, CLJU_c34690, MetaCyc_GHMO_3468_MONOMER, CLJU_c12150, MetaCyc_GHMO_1215_MONOMER, CLJU_c41480, MetaCyc_GHMO_4147_MONOMER, CLJU_c02750, MetaCyc_GHMO_275_MONOMER, CLJU_c34470, MetaCyc_GHMO_3446_MONOMER, CLJU_c38290, MetaCyc_GHMO_3828_MONOMER, CLJU_c34300, CLJU_c38210, MetaCyc_GHMO_3429_MONOMER, MetaCyc_GHMO_3820_MONOMER, CLJU_c38360, MetaCyc_GHMO_3835_MONOMER, CLJU_c36910, CLJU_c36920, CLJU_c36930, MetaCyc_GHMO_3690_MONOMER, MetaCyc_GHMO_3691_MONOMER, MetaCyc_GHMO_3692_MONOMER

Subsystem: Aminoacyl-tRNA biosynthesis